Glutathione biosynthesis in Colwellia chukchiensis

Class: Sulfur metabolism. Proteins placed by automatic annotation (unreviewed entries).

Sub-pathway: glutathione from L-cysteine and L-glutamate
Step 1 of 2: glutamate--cysteine ligase (EC 6.3.2.2). Genes: gshA (SAMN05216262_101578, A0A1H7HR06)
  L-cysteine + L-glutamate + ATP = gamma-L-glutamyl-L-cysteine + ADP + phosphate + H(+) [RHEA:13285]
Step 2 of 2: glutathione synthase (EC 6.3.2.3). Genes: gshB (SAMN05216262_11716, A0A1H7S476)
  gamma-L-glutamyl-L-cysteine + glycine + ATP = glutathione + ADP + phosphate + H(+) [RHEA:13557]
